# Folate biosynthesis - Xanthomonas sontii
KEGG pathway xso00790
Organism: Xanthomonas sontii (Prokaryotes > Bacteria > other Gammaproteobacteria > Xanthomonas)
Derived from the reference map by orthology, which does not show that the pathway is active here.
Only part of this genome's gene assignments is listed here.
Class: Metabolism > Metabolism of cofactors and vitamins

## PreQ1 biosynthesis, GTP => 7-Aminomethyl-7-deazaguanine (module M00988, complete in this genome)
1) GTP => Formamidopyrimidine nucleoside triphosphate. GTP + H2O <=> Formamidopyrimidine nucleoside triphosphate (R00428, EC 3.5.4.16). Catalysed by GTP cyclohydrolase IA: folE (RAB70_04010); GTP cyclohydrolase IB: folE2 (RAB70_14855).
2) Formamidopyrimidine nucleoside triphosphate => 2,5-Diaminopyrimidine nucleoside triphosphate. Formamidopyrimidine nucleoside triphosphate + H2O <=> 2,5-Diaminopyrimidine nucleoside triphosphate + Formate (R05046, EC 3.5.4.16). Catalysed by GTP cyclohydrolase IA: folE; GTP cyclohydrolase IB: folE2.
3) 2,5-Diaminopyrimidine nucleoside triphosphate <=> 2,5-Diamino-6-(5'-triphosphoryl-3',4'-trihydroxy-2'-oxopentyl)-amino-4-oxopyrimidine (R05048, EC 3.5.4.16). Catalysed by GTP cyclohydrolase IA: folE; GTP cyclohydrolase IB: folE2.
4) 2,5-Diamino-6-(5'-triphosphoryl-3',4'-trihydroxy-2'-oxopentyl)-amino-4-oxopyrimidine => 7,8-Dihydroneopterin 3'-triphosphate. 7,8-Dihydroneopterin 3'-triphosphate + H2O <=> 2,5-Diamino-6-(5'-triphosphoryl-3',4'-trihydroxy-2'-oxopentyl)-amino-4-oxopyrimidine (R04639, EC 3.5.4.16). Catalysed by GTP cyclohydrolase IA: folE; GTP cyclohydrolase IB: folE2.
5) 7,8-Dihydroneopterin 3'-triphosphate => 6-Carboxy-5,6,7,8-tetrahydropterin. 7,8-Dihydroneopterin 3'-triphosphate + H2O <=> 6-Carboxy-5,6,7,8-tetrahydropterin + Acetaldehyde + Triphosphate (R09959, EC 4.1.2.50). Catalysed by 6-pyruvoyltetrahydropterin/6-carboxytetrahydropterin synthase: queD (RAB70_00290).
6) 6-Carboxy-5,6,7,8-tetrahydropterin => 7-Carboxy-7-carbaguanine. 6-Carboxy-5,6,7,8-tetrahydropterin <=> 7-Carboxy-7-carbaguanine + Ammonia (R10002, EC 4.3.99.3). Catalysed by 7-carboxy-7-deazaguanine synthase: queE (RAB70_09470).
7) 7-Carboxy-7-carbaguanine => 7-Cyano-7-carbaguanine. 2 ATP + Ammonia + 7-Carboxy-7-carbaguanine <=> 2 AMP + 2 Diphosphate + 7-Cyano-7-carbaguanine (R09978, EC 6.3.4.20). Catalysed by 7-cyano-7-deazaguanine synthase: queC (RAB70_09475).
8) 7-Cyano-7-carbaguanine => 7-Aminomethyl-7-carbaguanine. 7-Aminomethyl-7-carbaguanine + 2 NADP+ <=> 7-Cyano-7-carbaguanine + 2 NADPH + 2 H+ (R07605, EC 1.7.1.13). Catalysed by 7-cyano-7-deazaguanine reductase: queF (RAB70_06450).

## Tetrahydrofolate biosynthesis, GTP => THF (module M00126, partly present)
1) GTP => Formamidopyrimidine nucleoside triphosphate. Reaction R00428 (folE, folE2), as in step 1 of module M00988.
2) Formamidopyrimidine nucleoside triphosphate => 2,5-Diaminopyrimidine nucleoside triphosphate. Reaction R05046 (folE, folE2), as in step 2 of module M00988.
3) 2,5-Diaminopyrimidine nucleoside triphosphate => 2,5-Diamino-6-(5'-triphosphoryl-3',4'-trihydroxy-2'-oxopentyl)-amino-4-oxopyrimidine. Reaction R05048 (folE, folE2), as in step 3 of module M00988.
4) 2,5-Diamino-6-(5'-triphosphoryl-3',4'-trihydroxy-2'-oxopentyl)-amino-4-oxopyrimidine => 7,8-Dihydroneopterin 3'-triphosphate. Reaction R04639 (folE, folE2), as in step 4 of module M00988.
5) 7,8-Dihydroneopterin 3'-triphosphate => Dihydroneopterin phosphate. Reaction R04638.
6) Dihydroneopterin phosphate => 7,8-Dihydroneopterin. Reaction R04621.
7) 7,8-Dihydroneopterin => 6-(Hydroxymethyl)-7,8-dihydropterin. 7,8-Dihydroneopterin <=> Glycolaldehyde + 6-(Hydroxymethyl)-7,8-dihydropterin (R03504, EC 4.1.2.25). Catalysed by 7,8-dihydroneopterin aldolase/epimerase/oxygenase: folB (RAB70_05800).
8) 6-(Hydroxymethyl)-7,8-dihydropterin => 6-Hydroxymethyl-7,8-dihydropterin diphosphate. ATP + 6-(Hydroxymethyl)-7,8-dihydropterin <=> AMP + 6-Hydroxymethyl-7,8-dihydropterin diphosphate (R03503, EC 2.7.6.3). Catalysed by 2-amino-4-hydroxy-6-hydroxymethyldihydropteridine diphosphokinase: folK (RAB70_07595), folK (RAB70_14840).
9) From the product of step 7: 6-(Hydroxymethyl)-7,8-dihydropterin => Dihydropteroate. 6-(Hydroxymethyl)-7,8-dihydropterin + 4-Aminobenzoate <=> Dihydropteroate + H2O (R03066, EC 2.5.1.15). Catalysed by dihydropteroate synthase: folP (RAB70_15085).
10) From the product of step 8: 6-Hydroxymethyl-7,8-dihydropterin diphosphate => Dihydropteroate. 6-Hydroxymethyl-7,8-dihydropterin diphosphate + 4-Aminobenzoate <=> Diphosphate + Dihydropteroate (R03067, EC 2.5.1.15). Catalysed by dihydropteroate synthase: folP.
11) Dihydropteroate => Dihydrofolate. ATP + Dihydropteroate + L-Glutamate <=> ADP + Orthophosphate + Dihydrofolate (R02237, EC 6.3.2.12, 6.3.2.17). Catalysed by dihydrofolate synthase / folylpolyglutamate synthase: folC (RAB70_19745).
12) Dihydrofolate <=> Tetrahydrofolate. Reaction R00936 or R00939.

## Further reactions
- GTP => 2,5-Diamino-6-(5-phospho-D-ribosylamino)pyrimidin-4(3H)-one. GTP + 4 H2O <=> Formate + 2,5-Diamino-6-(5-phospho-D-ribosylamino)pyrimidin-4(3H)-one + 2 Orthophosphate (R00425, EC 3.5.4.25). Catalysed by GTP cyclohydrolase II: ribA (RAB70_06715); 3,4-dihydroxy 2-butanone 4-phosphate synthase / GTP cyclohydrolase II: ribB (RAB70_21095).
- 7,8-Dihydroneopterin 3'-triphosphate => 6-Pyruvoyltetrahydropterin. 7,8-Dihydroneopterin 3'-triphosphate <=> 6-Pyruvoyltetrahydropterin + Triphosphate (R04286, EC 4.2.3.12). Catalysed by 6-pyruvoyltetrahydropterin/6-carboxytetrahydropterin synthase: queD.
- GTP => (8S)-3',8-Cyclo-7,8-dihydroguanosine 5'-triphosphate. GTP + S-Adenosyl-L-methionine + Reduced acceptor <=> (8S)-3',8-Cyclo-7,8-dihydroguanosine 5'-triphosphate + 5'-Deoxyadenosine + L-Methionine + Acceptor (R09394, EC 4.1.99.22). Catalysed by GTP 3',8-cyclase: moaA (RAB70_19515).
- (8S)-3',8-Cyclo-7,8-dihydroguanosine 5'-triphosphate => Precursor Z. (8S)-3',8-Cyclo-7,8-dihydroguanosine 5'-triphosphate + H2O <=> Precursor Z + Diphosphate (R11372, EC 4.6.1.17). Catalysed by cyclic pyranopterin monophosphate synthase: moaC (RAB70_19505).
- Molybdopterin => Adenylated molybdopterin. ATP + Molybdopterin <=> Diphosphate + Adenylated molybdopterin (R09726, EC 2.7.7.75). Catalysed by molybdopterin adenylyltransferase: moaB (RAB70_20250).
- 7,8-Dihydroneopterin => 7,8-Dihydroxanthopterin. 7,8-Dihydroneopterin + Oxygen <=> 7,8-Dihydroxanthopterin + Formate + Glycolaldehyde (R11037, EC 1.13.11.81). Catalysed by 7,8-dihydroneopterin aldolase/epimerase/oxygenase: folB.
- 7,8-Dihydroneopterin <=> 7,8-Dihydromonapterin (R11073, EC 5.1.99.8). Catalysed by 7,8-dihydroneopterin aldolase/epimerase/oxygenase: folB.
- Tetrahydrofolate <=> THF-L-glutamate. ATP + Tetrahydrofolate + L-Glutamate <=> ADP + Orthophosphate + THF-L-glutamate (R00942, EC 6.3.2.17). Catalysed by dihydrofolate synthase / folylpolyglutamate synthase: folC.
- Tetrahydrobiopterin => 4a-Hydroxytetrahydrobiopterin. L-Phenylalanine + Tetrahydrobiopterin + Oxygen <=> L-Tyrosine + 4a-Hydroxytetrahydrobiopterin (R07211, EC 1.14.16.1). Catalysed by phenylalanine-4-hydroxylase: phhA (RAB70_03710).
- THF-polyglutamate <=> THF-polyglutamate. ATP + THF-polyglutamate(n) + L-Glutamate <=> ADP + Orthophosphate + THF-polyglutamate(n+1) (R04241, EC 6.3.2.17). Catalysed by dihydrofolate synthase / folylpolyglutamate synthase: folC.

## Modules complete in this genome
- PreQ1 biosynthesis, GTP => 7-Aminomethyl-7-deazaguanine (M00988)
